Propanoate metabolism in unclassified Lachnospiraceae (metagenomic species pangenome msp_1407)
Subsystem of Gut microbiome atlas model msp_1407, a genome-scale metabolic model of unclassified Lachnospiraceae (metagenomic species pangenome msp_1407). It holds 6 reactions.
The model file names no subsystems; reactions are grouped by the subsystem or pathway that their identifiers have in BiGG, VMH, KEGG or MetaCyc, so a group may be only a fragment of its pathway.

1. aldose reductase (methylglyoxal) (rxn01832), EC 1.1.1.-
   NADPH + H+ + 2-Oxopropanal => NADP + Acetol  (cytosol)

2. Acetyl-CoA:formate C-acetyltransferase (rxn04794), EC 2.3.1.54
   CoA + 2-Oxobutyrate => Formate + Propionyl-CoA  (cytosol)

3. acetyl-CoA:phosphate acetyltransferase (rxn00670), EC 2.3.1.8
   Phosphate + H+ + Propionyl-CoA <=> CoA + Propionyl phosphate  (cytosol)

4. ATP:acetate phosphotransferase (rxn00985), EC 2.7.2.1, 2.7.2.15
   ADP + Propionyl phosphate => ATP + H+ + Propionate  (cytosol)

5. 2-Methylcitrate oxaloacetate-lyase (rxn00679), EC 2.3.3.5, 4.1.3.31
   H2O + Oxaloacetate + Propionyl-CoA => CoA + H+ + 2-Methylcitrate  (cytosol)

6. 2-oxobutanoate:ferredoxin 2-oxidoreductase (CoA-propanoylating) (rxn14178), EC 1.2.7.1, 1.2.7.2
   CoA + 2-Oxobutyrate + 2 Oxidizedferredoxin <=> CO2 + 2 H+ + Propionyl-CoA + 2 Reducedferredoxin  (cytosol)